Carbamoyl phosphate degradation in Veillonella rodentium

Class: Metabolic intermediate metabolism. Proteins placed by automatic annotation (unreviewed entries).

Sub-pathway: CO(2) and NH(3) from carbamoyl phosphate
Step 1 of 1: carbamate kinase (EC 2.7.2.2). Genes: arcC1 (SAMEA44547418_01351, A0A239ZH53)
  hydrogencarbonate + NH4(+) + ATP = carbamoyl phosphate + ADP + H2O + H(+) [RHEA:10152]
